Organism: Ancylomarina longa. Proteins placed by automatic annotation (unreviewed entries).

Member: UDP-3-O-(3-hydroxymyristoyl)glucosamine N-acyltransferase (EC 2.3.1.191). Genes: lpxD (DLK05_13770, A0A434AG42)
  a UDP-3-O-[(3R)-3-hydroxyacyl]-alpha-D-glucosamine + a (3R)-hydroxyacyl-[ACP] = a UDP-2-N,3-O-bis[(3R)-3-hydroxyacyl]-alpha-D-glucosamine + holo-[ACP] + H(+) [RHEA:53836]

Pathway: LPS lipid A biosynthesis (bacterial outer membrane biogenesis) in Ancylomarina longa.
